Spermidine biosynthesis in Paenibacillus lutimineralis

Class: Amine and polyamine biosynthesis. Proteins placed by automatic annotation (unreviewed entries).

Sub-pathway: spermidine from putrescine
Step 1 of 1: spermidine synthase (EC 2.5.1.16). Genes: speE (EI981_00545, A0A3S9US74)
  S-adenosyl 3-(methylsulfanyl)propylamine + putrescine = S-methyl-5'-thioadenosine + spermidine + H(+) [RHEA:12721]
